Organism: Alkalicoccus urumqiensis. Proteins placed by automatic annotation (unreviewed entries).

Member: glycerol-3-phosphate dehydrogenase [NAD(P)(+)] (EC 1.1.1.94); glycerol-3-phosphate dehydrogenase (NAD(+)) (EC 1.1.1.8). Genes: gpsA (C6I21_02440, A0A2P6MKI6)
  sn-glycerol 3-phosphate + NAD(+) = dihydroxyacetone phosphate + NADH + H(+) [RHEA:11092]
  sn-glycerol 3-phosphate + NADP(+) = dihydroxyacetone phosphate + NADPH + H(+) [RHEA:11096]
Member: heptaprenylglyceryl phosphate synthase (EC 2.5.1.n9). Genes: pcrB (C6I21_05355, A0A2P6MIX0)
  sn-glycerol 1-phosphate + all-trans-heptaprenyl diphosphate = 3-heptaprenyl-sn-glycero-1-phosphate + diphosphate [RHEA:33495]

Pathway: glycerophospholipid metabolism (membrane lipid metabolism) in Alkalicoccus urumqiensis.
